A KEGG organism pathway
Organism: Comamonas resistens (Prokaryotes > Bacteria > Betaproteobacteria > Comamonas)
Derived from the reference map by orthology, which does not show that the pathway is active here.

Reaction sequence 1
Step 1: Acetyl-CoA + Oxaloacetate <=> Citrate. Citrate + CoA <=> Acetyl-CoA + H2O + Oxaloacetate (R00351, EC 2.3.3.1). Catalysed by citrate synthase: QMY55_16645.
Step 2: Citrate <=> Isocitrate. Citrate <=> cis-Aconitate + H2O (R01325, EC 4.2.1.3). Catalysed by aconitate hydratase: QMY55_16515; aconitate hydratase 2 / 2-methylisocitrate dehydratase: acnB (QMY55_16590). Then: Isocitrate <=> cis-Aconitate + H2O (R01900, EC 4.2.1.3). Catalysed by aconitate hydratase: QMY55_16515; aconitate hydratase 2 / 2-methylisocitrate dehydratase: acnB. Alternatively: Citrate <=> Isocitrate (R01324, EC 4.2.1.3). Catalysed by aconitate hydratase: QMY55_16515; aconitate hydratase 2 / 2-methylisocitrate dehydratase: acnB.
Step 3: Isocitrate => 2-Oxoglutarate. Isocitrate + NADP+ <=> Oxalosuccinate + NADPH + H+ (R01899, EC 1.1.1.42). Catalysed by isocitrate dehydrogenase: icd (QMY55_13520), QMY55_13550. Then: Oxalosuccinate <=> 2-Oxoglutarate + CO2 (R00268, EC 1.1.1.42). Catalysed by isocitrate dehydrogenase: icd, QMY55_13550. Alternatively: Isocitrate + NADP+ <=> 2-Oxoglutarate + CO2 + NADPH + H+ (R00267, EC 1.1.1.42). Catalysed by isocitrate dehydrogenase: icd, QMY55_13550.
Step 4: 2-Oxoglutarate + Enzyme N6-(lipoyl)lysine => [Dihydrolipoyllysine-residue succinyltransferase] S-succinyldihydrolipoyllysine. 2-Oxoglutarate + Thiamin diphosphate <=> 3-Carboxy-1-hydroxypropyl-ThPP + CO2 (R00621, EC 1.2.4.2). Catalysed by 2-oxoglutarate dehydrogenase E1 component: QMY55_13255. Then: 3-Carboxy-1-hydroxypropyl-ThPP + Enzyme N6-(lipoyl)lysine <=> [Dihydrolipoyllysine-residue succinyltransferase] S-succinyldihydrolipoyllysine + Thiamin diphosphate (R03316, EC 1.2.4.2). Catalysed by 2-oxoglutarate dehydrogenase E1 component: QMY55_13255. Alternatively: 2-Oxoglutarate + Enzyme N6-(lipoyl)lysine <=> [Dihydrolipoyllysine-residue succinyltransferase] S-succinyldihydrolipoyllysine + CO2 (R01700, EC 1.2.4.2). Catalysed by 2-oxoglutarate dehydrogenase E1 component: QMY55_13255.
Step 5: [Dihydrolipoyllysine-residue succinyltransferase] S-succinyldihydrolipoyllysine <=> Succinyl-CoA + Enzyme N6-(dihydrolipoyl)lysine. Succinyl-CoA + Enzyme N6-(dihydrolipoyl)lysine <=> CoA + [Dihydrolipoyllysine-residue succinyltransferase] S-succinyldihydrolipoyllysine (R02570, EC 2.3.1.61). Catalysed by 2-oxoglutarate dehydrogenase E2 component (dihydrolipoamide succinyltransferase): odhB (QMY55_13250).
Step 6: Enzyme N6-(dihydrolipoyl)lysine <=> Enzyme N6-(lipoyl)lysine. Enzyme N6-(dihydrolipoyl)lysine + NAD+ <=> Enzyme N6-(lipoyl)lysine + NADH + H+ (R07618, EC 1.8.1.4). Catalysed by dihydrolipoyl dehydrogenase: lpdA (QMY55_11555), lpdA (QMY55_13245), QMY55_22790.
Step 7: Succinyl-CoA <=> Succinate. ATP + Succinate + CoA <=> ADP + Orthophosphate + Succinyl-CoA (R00405, EC 6.2.1.5). Catalysed by succinyl-CoA synthetase alpha subunit: sucD (QMY55_24380); succinyl-CoA synthetase beta subunit: sucC (QMY55_24385). Alternatively: Succinyl-CoA + Acetate <=> Acetyl-CoA + Succinate (R10343, EC 2.8.3.18). Catalysed by succinyl-CoA:acetate CoA-transferase: QMY55_00410, QMY55_01130.
Step 8: Succinate <=> Fumarate. Quinone + Succinate <=> Hydroquinone + Fumarate (R02164, EC 1.3.5.1). Catalysed by succinate dehydrogenase flavoprotein subunit: sdhA (QMY55_16630); succinate dehydrogenase iron-sulfur subunit: QMY55_16635; succinate dehydrogenase cytochrome b subunit: sdhC (QMY55_16620); succinate dehydrogenase membrane anchor subunit: sdhD (QMY55_16625).
Step 9: Fumarate <=> (S)-Malate. (S)-Malate <=> Fumarate + H2O (R01082, EC 4.2.1.2). Catalysed by fumarate hydratase, class I: QMY55_07210; fumarate hydratase, class II: fumC (QMY55_07220).
Step 10: (S)-Malate => Oxaloacetate. (S)-Malate + NAD+ <=> Oxaloacetate + NADH + H+ (R00342, EC 1.1.1.37). Catalysed by malate dehydrogenase: QMY55_16610. Alternatively: (S)-Malate + Quinone <=> Oxaloacetate + Hydroquinone (R00361, EC 1.1.5.4). Catalysed by malate dehydrogenase (quinone): mqo (QMY55_17885).

Reaction sequence 2
Step 1: Pyruvate + Thiamin diphosphate => 2-(alpha-Hydroxyethyl)thiamine diphosphate. Pyruvate + Thiamin diphosphate <=> 2-(alpha-Hydroxyethyl)thiamine diphosphate + CO2 (R00014, EC 1.2.4.1). Catalysed by pyruvate dehydrogenase E1 component: aceE (QMY55_11540).
Step 2: 2-(alpha-Hydroxyethyl)thiamine diphosphate + Enzyme N6-(lipoyl)lysine <=> [Dihydrolipoyllysine-residue acetyltransferase] S-acetyldihydrolipoyllysine + Thiamin diphosphate (R03270, EC 1.2.4.1). Catalysed by pyruvate dehydrogenase E1 component: aceE.
Step 3: [Dihydrolipoyllysine-residue acetyltransferase] S-acetyldihydrolipoyllysine <=> Acetyl-CoA + Enzyme N6-(dihydrolipoyl)lysine. Acetyl-CoA + Enzyme N6-(dihydrolipoyl)lysine <=> CoA + [Dihydrolipoyllysine-residue acetyltransferase] S-acetyldihydrolipoyllysine (R02569, EC 2.3.1.12). Catalysed by pyruvate dehydrogenase E2 component (dihydrolipoyllysine-residue acetyltransferase): aceF (QMY55_11545).
Alternative to steps 1-3: Pyruvate => Acetyl-CoA. Pyruvate + CoA + NAD+ <=> Acetyl-CoA + CO2 + NADH + H+ (R00209, EC 1.2.1.104). Catalysed by pyruvate dehydrogenase E1 component: aceE; dihydrolipoyl dehydrogenase: lpdA, QMY55_22790; pyruvate dehydrogenase E2 component (dihydrolipoyllysine-residue acetyltransferase): aceF.
Step 4: Enzyme N6-(dihydrolipoyl)lysine <=> Enzyme N6-(lipoyl)lysine. Reaction R07618 (lpdA, QMY55_22790), as in step 6 of reaction sequence 1.

Further reactions
Oxaloacetate => Phosphoenolpyruvate. GTP + Oxaloacetate <=> GDP + Phosphoenolpyruvate + CO2 (R00431, EC 4.1.1.32). Catalysed by phosphoenolpyruvate carboxykinase (GTP): QMY55_00270.
Oxaloacetate => Phosphoenolpyruvate. ITP + Oxaloacetate <=> IDP + Phosphoenolpyruvate + CO2 (R00726, EC 4.1.1.32). Catalysed by phosphoenolpyruvate carboxykinase (GTP): QMY55_00270.

Compounds on the reference map, across all species
Pyruvate; Acetyl-CoA; 2-Oxoglutarate; Oxaloacetate; Succinate; Thiamin diphosphate; Phosphoenolpyruvate; Succinyl-CoA; Fumarate; (S)-Malate; Citrate; Isocitrate; cis-Aconitate; 2-(alpha-Hydroxyethyl)thiamine diphosphate; Oxalosuccinate; 3-Carboxy-1-hydroxypropyl-ThPP; Enzyme N6-(lipoyl)lysine; Enzyme N6-(dihydrolipoyl)lysine; [Dihydrolipoyllysine-residue succinyltransferase] S-succinyldihydrolipoyllysine; [Dihydrolipoyllysine-residue acetyltransferase] S-acetyldihydrolipoyllysine

The pathway described above: Citrate cycle (TCA cycle) - Comamonas resistens
KEGG pathway crj00020
Class: Metabolism > Carbohydrate metabolism

The citrate cycle (TCA cycle, Krebs cycle) is an important aerobic pathway for the final steps of the oxidation of carbohydrates and fatty acids. The cycle starts with acetyl-CoA, the activated form of acetate, derived from glycolysis and pyruvate oxidation for carbohydrates and from beta oxidation of fatty acids. The two-carbon acetyl group in acetyl-CoA is transferred to the four-carbon compound of oxaloacetate to form the six-carbon compound of citrate. In a series of reactions two carbons in citrate are oxidized to CO2 and the reaction pathway supplies NADH for use in the oxidative phosphorylation and other metabolic processes. The pathway also supplies important precursor metabolites including 2-oxoglutarate. At the end of the cycle the remaining four-carbon part is transformed back to oxaloacetate. According to the genome sequence data, many organisms seem to lack genes for the full cycle, but contain genes for specific segments.

Modules complete in this genome
Citrate cycle, first carbon oxidation, oxaloacetate => 2-oxoglutarate (M00010)
Citrate cycle, second carbon oxidation, 2-oxoglutarate => oxaloacetate (M00011)
Gluconeogenesis, oxaloacetate => fructose-6P (M00003)
Citrate cycle (TCA cycle, Krebs cycle) (M00009)
Pyruvate oxidation, pyruvate => acetyl-CoA (M00307)
Methylcitrate cycle (M00982)

Related pathways
Glycolysis / Gluconeogenesis; Ascorbate and aldarate metabolism; Fatty acid biosynthesis; Fatty acid degradation; Oxidative phosphorylation; Arginine biosynthesis; Alanine, aspartate and glutamate metabolism; Valine, leucine and isoleucine degradation; Tyrosine metabolism; D-Amino acid metabolism; Glyoxylate and dicarboxylate metabolism
